Organism: Rickettsia massiliae MTU5. Proteins placed by automatic annotation (unreviewed entries).

Sub-pathway: dUMP from dCTP (dUTP route)
Step 1 of 2: dCTP deaminase (EC 3.5.4.13). Genes: dcd (RMA_0107, A8F0H6)
  dCTP + H2O + H(+) = dUTP + NH4(+) [RHEA:22680]

Pathway: dUMP biosynthesis (pyrimidine metabolism) in Rickettsia massiliae MTU5.
